A KEGG organism pathway
Organism: Marivivens sp. JLT3646 (Prokaryotes > Bacteria > Alphaproteobacteria > Marivivens)
The steps and any description are KEGG's general ones. This genome's genes are matched to them by orthology.

Reactions
L-Aspartate => 4-Phospho-L-aspartate. ATP + L-Aspartate <=> ADP + 4-Phospho-L-aspartate (R00480, EC 2.7.2.4). Catalysed by aspartate kinase: BSK21_11720.
Sulfate => Adenylyl sulfate. ATP + Sulfate <=> Diphosphate + Adenylyl sulfate (R00529, EC 2.7.7.4). Catalysed by bifunctional enzyme CysN/CysC: BSK21_15675; sulfate adenylyltransferase subunit 2: BSK21_15680.
Pyruvate + L-Aspartate 4-semialdehyde => (2S,4S)-4-Hydroxy-2,3,4,5-tetrahydrodipicolinate. L-Aspartate 4-semialdehyde + Pyruvate <=> (2S,4S)-4-Hydroxy-2,3,4,5-tetrahydrodipicolinate + H2O (R10147, EC 4.3.3.7). Catalysed by 4-hydroxy-tetrahydrodipicolinate synthase: BSK21_00235.
(2S,4S)-4-Hydroxy-2,3,4,5-tetrahydrodipicolinate => 2,3,4,5-Tetrahydrodipicolinate. 2,3,4,5-Tetrahydrodipicolinate + NAD+ + H2O <=> (2S,4S)-4-Hydroxy-2,3,4,5-tetrahydrodipicolinate + NADH + H+ (R04198, EC 1.17.1.8). Catalysed by 4-hydroxy-tetrahydrodipicolinate reductase: BSK21_00105.
(2S,4S)-4-Hydroxy-2,3,4,5-tetrahydrodipicolinate => 2,3,4,5-Tetrahydrodipicolinate. 2,3,4,5-Tetrahydrodipicolinate + NADP+ + H2O <=> (2S,4S)-4-Hydroxy-2,3,4,5-tetrahydrodipicolinate + NADPH + H+ (R04199, EC 1.17.1.8). Catalysed by 4-hydroxy-tetrahydrodipicolinate reductase: BSK21_00105.

Other genes on the map
BSK21_08645: aspartate-semialdehyde dehydrogenase [K00133; EC 1.2.1.11]
BSK21_13000: aspartate-semialdehyde dehydrogenase [K00133; EC 1.2.1.11]

The pathway described above: Monobactam biosynthesis - Marivivens sp. JLT3646
KEGG pathway don00261
Class: Metabolism > Biosynthesis of other secondary metabolites

Monobactams are beta-lactam antibiotics containing a monocyclic beta-lactam nucleus, which is structurally different from penicillin and cephalosporin core structures with another fused ring. This diagram shows biosynthesis of nocardicin A, a naturally occurring monobactam, via the pentapeptide formed by condensation of L-4-hydroxyphenylglycine (L-pHPG), L-arginine and L-serine. Other naturally occurring monobactams are also shown but the biosynthetic pathway is not yet fully characterized. Sulfazecin and other 3-aminomonobactamic acid derivatives are derived from serine or threonine, and tabtoxinine-beta-lactam is a phytotoxin. Aztreonam, a synthetic monobactam originally isolated as SQ 26,180 from Chromobacterium violaceum, is the first clinically used monobactam.
